Pathway: Peroxisome - Koleobacter methoxysyntrophicus
KEGG pathway kme04146
Organism: Koleobacter methoxysyntrophicus (Prokaryotes > Bacteria > Clostridia > Koleobacter)
Derived from the reference map by orthology, which does not show that the pathway is active here.
Class: Cellular Processes > Transport and catabolism

[Genes]
- pucG (H0A61_00411): (S)-ureidoglycine--glyoxylate transaminase [K00830; EC 2.6.1.44, 2.6.1.45, 2.6.1.51]
- yngG (H0A61_01510): Hydroxymethylglutaryl-CoA lyase YngG [K01640; EC 4.1.3.4]
- sodB (H0A61_00433): Superoxide dismutase [Fe] [K04564; EC 1.15.1.1]
